Protein lipoylation via endogenous pathway in Mucilaginibacter ginsenosidivorax

Class: Protein modification. Proteins placed by automatic annotation (unreviewed entries).

Sub-pathway: protein N(6)-(lipoyl)lysine from octanoyl-[acyl-carrier-protein]
Step 1 of 2: lipoyl(octanoyl) transferase (EC 2.3.1.181). Genes: lipB (FSB76_18695, A0A5B8W359)
  octanoyl-[ACP] + L-lysyl-[protein] = N(6)-octanoyl-L-lysyl-[protein] + holo-[ACP] + H(+) [RHEA:17665]
Step 2 of 2: lipoyl synthase (EC 2.8.1.8). Genes: lipA (FSB76_18355, A0A5B8WDG2)
  [[Fe-S] cluster scaffold protein carrying a second [4Fe-4S](2+) cluster] + N(6)-octanoyl-L-lysyl-[protein] + 2 oxidized [2Fe-2S]-[ferredoxin] + 2 S-adenosyl-L-methionine + 4 H(+) = [[Fe-S] cluster scaffold protein] + N(6)-[(R)-dihydrolipoyl]-L-lysyl-[protein] + 4 Fe(3+) + 2 hydrogen sulfide + 2 5'-deoxyadenosine + 2 L-methionine + 2 reduced [2Fe-2S]-[ferredoxin] [RHEA:16585]
